Pentose phosphate pathway in Lactiplantibacillus plantarum ZJ316

Genome GCF_000338115.2 (Bacilli); 7 of 8 orthologous groups present.

- Zwf, Glucose-6-phosphate dehydrogenase (COG0364; EC 1.1.1.49): ZJ316_RS12400 (WP_015380714.1, 494 aa)
  D-glucose 6-phosphate + NADP(+) = 6-phospho-D-glucono-1,5-lactone + NADPH + H(+)
- Pgl, 6-phosphogluconolactonase (COG0363; EC 3.1.1.31): ZJ316_RS02040 (WP_003641817.1, 237 aa)
  6-phospho-D-glucono-1,5-lactone + H2O = 6-phospho-D-gluconate + H(+)
- Gnd, 6-phosphogluconate dehydrogenase (COG0362; EC 1.1.1.44): ZJ316_RS07455 (WP_003645183.1, 478 aa)
  6-phospho-D-gluconate + NADP(+) = D-ribulose 5-phosphate + CO2 + NADPH
- Rpe, Ribulose-5-phosphate 3-epimerase (COG0036; EC 5.1.3.1): ZJ316_RS07800 (WP_003645151.1, 217 aa)
  D-ribulose 5-phosphate = D-xylulose 5-phosphate
- RpiA, Ribose 5-phosphate isomerase A (COG0120; EC 5.3.1.6): ZJ316_RS02610 (WP_015379749.1, 222 aa), ZJ316_RS03555 (WP_015379853.1, 227 aa)
  aldehydo-D-ribose 5-phosphate = D-ribulose 5-phosphate
- TktA, Transketolase (COG0021; EC 2.2.1.1): ZJ316_RS00745 (WP_003646200.1, 665 aa), ZJ316_RS05365 (WP_015380005.1, 670 aa)
  D-sedoheptulose 7-phosphate + D-glyceraldehyde 3-phosphate = aldehydo-D-ribose 5-phosphate + D-xylulose 5-phosphate
- TalB, Transaldolase (COG0176; EC 2.2.1.2): ZJ316_RS00750 (WP_015379562.1, 217 aa)
  D-sedoheptulose 7-phosphate + D-glyceraldehyde 3-phosphate = D-erythrose 4-phosphate + beta-D-fructose 6-phosphate
Not found in this genome: RpiB (COG0698)
